# Agrobacterium vitis T60/94

Carbohydrate-active enzymes of this genome, by CAZy family (locus or protein name [GenBank protein]).
Taxonomy ID: 373
Lineage: cellular organisms; Bacteria; Pseudomonadati; Pseudomonadota; Alphaproteobacteria; Hyphomicrobiales; Rhizobiaceae; Gillisella
Glycoside Hydrolases (GH) in 71 proteins; GlycosylTransferases (GT) in 67 proteins; Polysaccharide Lyases (PL) in 1 proteins; Carbohydrate Esterases (CE) in 3 proteins; Carbohydrate-Binding Modules (CBM) in 10 proteins

GH1
  G6L01_013445 [WEO70987.1]
  G6L01_018360 [WEO74243.1]
GH2
  G6L01_006990 [WEO73055.1]
  G6L01_014055 [WEO71091.1]
  G6L01_019620 [WEO74480.1]
GH3
  G6L01_015610 [WEO71367.1]
  G6L01_008890 (NagZ) [WEO73412.1]
  G6L01_016885 [WEO71589.1]
  G6L01_022775 [WEO74141.1]
GH4
  G6L01_018490 [WEO74266.1]
  G6L01_018465 [WEO74261.1]
GH5
  G6L01_014090 [WEO71098.1]
GH13
  G6L01_026200 [WEO75406.1]
  G6L01_026205 [WEO75407.1]
  G6L01_019845 (TreY) [WEO74524.1]
  G6L01_001385 [WEO72034.1]
  G6L01_020265 (TreS) [WEO74603.1]
  G6L01_011265 [WEO70576.1]
GH15
  G6L01_026490 [WEO75477.1]
  G6L01_024270 [WEO75111.1]
GH16
  G6L01_022635 [WEO74116.1]
  G6L01_014435 [WEO73568.1]
GH19
  G6L01_012455 [WEO70797.1]
  G6L01_020890 [WEO73795.1]
  G6L01_009015 [WEO73432.1]
  G6L01_003435 [WEO72406.1]
GH20
  G6L01_022745 [WEO74136.1]
GH23
  G6L01_010105 [WEO70362.1]
  G6L01_003835 [WEO72480.1]
  G6L01_010130 [WEO70367.1]
GH24
  G6L01_007545 [WEO73162.1]
  G6L01_007200 [WEO73094.1]
GH25
  G6L01_010150 [WEO70371.1]
GH28
  G6L01_004055 [WEO72523.1]
  G6L01_021405 [WEO73891.1]
GH36
  G6L01_021315 [WEO73873.1]
GH38
  G6L01_025470 [WEO74856.1]
  G6L01_024475 [WEO74679.1]
  G6L01_020315 [WEO74613.1]
GH42
  G6L01_021325 [WEO73875.1]
GH43+CBM91
  G6L01_006970 [WEO73052.1]
GH51
  G6L01_021180 [WEO73851.1]
GH77
  G6L01_020275 (MalQ) [WEO74605.1]
GH88
  G6L01_025420 [WEO74847.1]
GH95
  G6L01_018585 [WEO74285.1]
GH102
  G6L01_016435 [WEO71511.1]
GH103
  G6L01_010155 [WEO73525.1]
  G6L01_016260 [WEO73598.1]
  G6L01_017070 [WEO73606.1]
  G6L01_013090 [WEO70918.1]
GH105
  G6L01_014215 [WEO73565.1]
  G6L01_001610 [WEO73639.1]
  G6L01_021400 [WEO73890.1]
GH108
  G6L01_009325 [WEO70216.1]
GH130
  G6L01_019240 [WEO74407.1]
GH151
  G6L01_018590 [WEO74286.1]
GH154
  G6L01_025440 [WEO74851.1]
GHnc
  G6L01_027710 [WEO75611.1]
  G6L01_012570 [WEO70820.1]
  G6L01_020045 [WEO74563.1]
  G6L01_001280 [WEO72013.1]
GHnc+GH13
  G6L01_020270 [WEO74604.1]
GT1
  G6L01_013875 [WEO71064.1]
  G6L01_021240 [WEO73860.1]
  G6L01_013885 [WEO71066.1]
GT2
  G6L01_011310 [WEO70584.1]
  G6L01_014410 [WEO71158.1]
  G6L01_014455 [WEO71166.1]
  G6L01_014445 [WEO71164.1]
  G6L01_000685 [WEO71905.1]
  G6L01_020140 (BcsA) [WEO74581.1]
  G6L01_005110 [WEO72718.1]
  G6L01_003760 [WEO73671.1]
  G6L01_012195 [WEO70747.1]
  G6L01_017030 [WEO71616.1]
  G6L01_008155 [WEO73273.1]
  G6L01_014450 [WEO71165.1]
  G6L01_000890 [WEO71941.1]
  G6L01_004080 [WEO72528.1]
  G6L01_014420 [WEO71160.1]
GT2+GT2
  G6L01_000610 [WEO71894.1]
  G6L01_000605 [WEO71893.1]
GT4
  G6L01_024305 [WEO75117.1]
  G6L01_013920 [WEO71072.1]
  G6L01_014075 [WEO71095.1]
  G6L01_019245 [WEO74408.1]
  G6L01_011270 [WEO70577.1]
  G6L01_004650 [WEO72634.1]
  G6L01_021570 [WEO73923.1]
  G6L01_004665 [WEO72637.1]
  G6L01_013880 [WEO71065.1]
  G6L01_010610 [WEO70453.1]
  G6L01_013600 [WEO71016.1]
GT5
  G6L01_013205 (GlgA) [WEO70939.1]
  G6L01_018090 (GlgA) [WEO74623.1]
GT19
  G6L01_008235 (LpxB) [WEO73289.1]
GT20
  G6L01_017890 (OtsA) [WEO71773.1]
GT25
  G6L01_010615 [WEO70454.1]
GT26
  G6L01_001355 [WEO72028.1]
GT28
  G6L01_010045 (MurG) [WEO70351.1]
GT30
  G6L01_001755 (WaaA) [WEO72102.1]
GT32
  G6L01_013910 (fragment) [WEO71070.1]
GT35
  G6L01_013190 [WEO70936.1]
GT41
  G6L01_006960 [WEO73050.1]
  G6L01_006965 [WEO73051.1]
  G6L01_015570 [WEO71360.1]
  G6L01_002510 [WEO72239.1]
  G6L01_002780 [WEO72290.1]
  G6L01_008515 [WEO73344.1]
  G6L01_002500 [WEO72237.1]
  G6L01_010475 [WEO70426.1]
  G6L01_002790 [WEO72292.1]
  G6L01_002785 [WEO72291.1]
GT51
  G6L01_009170 [WEO73463.1]
  G6L01_016155 (MtgA) [WEO73595.1]
  G6L01_017630 [WEO71723.1]
  G6L01_005190 [WEO72732.1]
  G6L01_003390 [WEO72400.1]
  G6L01_013860 (PbpC) [WEO71062.1]
GT70
  G6L01_014070 [WEO71094.1]
GT83
  G6L01_003755 [WEO72466.1]
GT84+GH189+GH94
  G6L01_016295 [WEO71486.1]
GT102
  G6L01_004720 (fragment) [WEO72647.1]
  G6L01_004715 (fragment) [WEO72646.1]
GT119
  G6L01_010050 (FtsW) [WEO70352.1]
GTnc
  G6L01_001885 [WEO72123.1]
  G6L01_017095 [WEO71627.1]
  G6L01_011780 [WEO70670.1]
  G6L01_014440 [WEO71163.1]
PL33
  G6L01_025405 [WEO74844.1]
CE4
  G6L01_011485 (PuuE) [WEO70619.1]
CE9
  G6L01_022675 (NagA) [WEO74123.1]
CE11
  G6L01_010000 (LpxC) [WEO70342.1]
CBM48+GH13
  G6L01_026465 (GlgX) [WEO75451.1]
  G6L01_020260 (GlgB) [WEO74602.1]
  G6L01_019840 (TreZ) [WEO74523.1]
  G6L01_013195 (GlgB) [WEO70937.1]
  G6L01_000545 (GlgX) [WEO71885.1]
  G6L01_013215 (GlgX) [WEO70941.1]
CBM50
  G6L01_003990 [WEO72510.1]
  G6L01_013030 [WEO70907.1]
CBM50+CBM50
  G6L01_008845 [WEO73405.1]